Glycine biosynthesis in Mobiluncus mulieris ATCC 35239

Class: Amino-acid biosynthesis. Proteins placed by automatic annotation (unreviewed entries).

Sub-pathway: glycine from L-serine
Step 1 of 1: glycine hydroxymethyltransferase (EC 2.1.2.1). Genes: glyA (HMPREF0580_1996, E0QSW8)
  (6R)-5,10-methylene-5,6,7,8-tetrahydrofolate + glycine + H2O = (6S)-5,6,7,8-tetrahydrofolate + L-serine [RHEA:15481]
